# RNA biosynthesis > RNA polymerase II-dependent transcription > transcription co-activation > MEDIATOR complex > head module > component MED19

Organism: Lotus japonicus
Source: MapMan bin assignment (MapMan store resource 543)

Genes assigned to this bin (3):
- lotjagi3g1v0392200
- lotjagi3g1v0503000
- lotjagi6g1v0212500

Identifier: 15.3.4.4.1.6
Parent bin: RNA biosynthesis > RNA polymerase II-dependent transcription > transcription co-activation > MEDIATOR complex > head module
